Organism: Spiroplasma eriocheiris. Proteins placed by automatic annotation (unreviewed entries).

Sub-pathway: formate from pyruvate
Step 1 of 1: formate C-acetyltransferase (EC 2.3.1.54). Genes: pflD (SERIO_v1c08820, A0A0H3XMX9)
  formate + acetyl-CoA = pyruvate + CoA [RHEA:11844]

Pathway: pyruvate fermentation (fermentation) in Spiroplasma eriocheiris.
